UDP-α-D-glucuronate biosynthesis (from UDP-glucose)

Organism: Micromonas pusilla CCMP1545
Source: MpusillaCyc enzyme list, placed on PMN pathways by enzyme name (computationally predicted pathway/genome database)

Identifier: PWY-7346
Synonyms: UDP-α-D-glucuronate biosynthesis; UDP-glucuronic acid biosynthesis (from UDP-glucose); UDP-GlcA biosynthesis
Pathway class: UDP-sugar Biosynthesis
Part of: UDP-α-D-xylose biosynthesis
Linked pathways: UDP-α-D-glucose -> UDP-α-D-glucose biosynthesis I
Evidence in the reference record: experimental

Summary (from the reference record of this pathway):
General Background UDP-α-D-glucuronate is a common compound found in all kingdoms of life. In some Gram-negative bacteria it is a precursor for synthesis of the O-antigen, a component of the outer membrane lipopolysaccharides (see superpathway of UDP-glucose-derived O-antigen building blocks biosynthesis), or of cell wall components such as colanic acid (see colanic acid building blocks biosynthesis). In some Gram-positive bacteria it is involved in the synthesis of the capsular polysaccharide [PMID 7929009]. In plants a large amount of the cell-wall biomass is derived from UDP-α-D-glucuronate through the complex interconversion of nucleotide sugars (for review see [PMID 15134748]). UDP-α-D-glucuronate is converted to a number of other sugars including UDP-α-D-galacturonate, UDP-α-D-xylose and UDP-β-L-arabinopyranose (see UDP-sugars interconversion), which form diverse plant cell wall hemicellulose polymers. In animals UDP-α-D-glucuronate is an intermediate in the synthesis of L-ascorbate by certain organsisms (see L-ascorbate biosynthesis IV and L-ascorbate biosynthesis V). The other anomeric form, β-D-glucuronate, is found in glycosaminoglycan side chains of proteoglycan core proteins and polymers, such as hyaluronan and chondroitin sulfate. It is also the substrate for liver glucuronosyltransferases that glucuronidate xenobiotics and some endogenous compounds in an important pathway for the metabolism of toxins and drugs. The resulting glucuronides are rapidly excreted through the biliary tract or kidneys (in [PMID 9737970]). About This Pathway The most common route for formation of UDP-α-D-glucuronate is by the hydroxylation of UDP-α-D-glucose, catalyzed by EC 1.1.1.22, UDP-glucose 6-dehydrogenase. A second route has been observed in plants, starting with the polyol myo-inositol (see UDP-α-D-glucuronate biosynthesis (from myo-inositol)).

Reactions in order:
1. UDP-α-D-glucose + H2O + 2 NAD+ => UDP-α-D-glucuronate + 2 NADH + 3 H+ (EC 1.1.1.22; UGD-RXN)
   enzyme: UDP-glucose 6-dehydrogenase, encoded by GENEMARK1.C_9_T10393

Genes (1): GENEMARK1.C_9_T10393
